Organism: Corynebacterium genitalium ATCC 33030. Proteins placed by automatic annotation (unreviewed entries).

Sub-pathway: 2-hydroxy-3-oxobutyl phosphate from D-ribulose 5-phosphate
Step 1 of 1: 3,4-dihydroxy-2-butanone-4-phosphate synthase (EC 4.1.99.12). Genes: ribB (HMPREF0291_10772, D7W9N4)
  D-ribulose 5-phosphate = (2S)-2-hydroxy-3-oxobutyl phosphate + formate + H(+) [RHEA:18457]
Step 1 of 1: 3,4-dihydroxy-2-butanone-4-phosphate synthase (EC 4.1.99.12); GTP cyclohydrolase II (EC 3.5.4.25). Genes: ribBA (HMPREF0291_11551, D7WCL3)
  D-ribulose 5-phosphate = (2S)-2-hydroxy-3-oxobutyl phosphate + formate + H(+) [RHEA:18457]
  GTP + 4 H2O = 2,5-diamino-6-hydroxy-4-(5-phosphoribosylamino)-pyrimidine + formate + 2 phosphate + 3 H(+) [RHEA:23704]

Sub-pathway: 5-amino-6-(D-ribitylamino)uracil from GTP
Step 2 of 4: diaminohydroxyphosphoribosylaminopyrimidine deaminase (EC 3.5.4.26); 5-amino-6-(5-phosphoribosylamino)uracil reductase (EC 1.1.1.193). Genes: ribD (HMPREF0291_11549, D7WCL1)
  2,5-diamino-6-hydroxy-4-(5-phosphoribosylamino)-pyrimidine + H2O + H(+) = 5-amino-6-(5-phospho-D-ribosylamino)uracil + NH4(+) [RHEA:21868]
  5-amino-6-(5-phospho-D-ribitylamino)uracil + NADP(+) = 5-amino-6-(5-phospho-D-ribosylamino)uracil + NADPH + H(+) [RHEA:17845]

Sub-pathway: riboflavin from 2-hydroxy-3-oxobutyl phosphate and 5-amino-6-(D-ribitylamino)uracil
Step 1 of 2: 6,7-dimethyl-8-ribityllumazine synthase (EC 2.5.1.78). Genes: ribH (HMPREF0291_11552, D7WCL4)
  (2S)-2-hydroxy-3-oxobutyl phosphate + 5-amino-6-(D-ribitylamino)uracil = 6,7-dimethyl-8-(1-D-ribityl)lumazine + phosphate + 2 H2O + H(+) [RHEA:26152]

Pathway: riboflavin biosynthesis (cofactor biosynthesis) in Corynebacterium genitalium ATCC 33030.
